phospholipases in Saccharina japonica
Subsystem of sjapgem S.japonica carotenoid curated, a genome-scale metabolic model of Saccharina japonica. It holds 5 reactions and 15 genes.

1. phosphatidylinositol 4,5-bisphosphate lipase C
   H2O + a 1-phosphatidyl-1D-myo-inositol 4,5-bisphosphate → H+ + D-myo-inositol (1,4,5)-trisphosphate + a 1,2-diacyl-sn-glycerol  (cytosol)
   Genes: (SJ16244) or (SJ20221) or (SJ16245)

2. N-acylphosphatidylethanolamine-specific phospholipase D
   a phosphatidylcholine + H2O → a 1,2-diacyl-sn-glycerol 3-phosphate + choline + H+  (cytosol)
   Genes: SJ08019

3. phosphatidylcholine 1-acylhydrolase
   a phosphatidylcholine + H2O → a 2-acyl 1-lyso-phosphatidylcholine + a fatty acid + H+  (cytosol)
   Genes: (SJ22570) or (SJ02841) or (SJ01382) or (SJ21874) or (SJ14819)

4. phospholipase A2
   a phosphatidylcholine + H2O → a 1-acyl-sn-glycero-3-phosphocholine + a fatty acid + H+  (cytosol)
   Genes: (SJ02841) or (SJ12662) or (SJ06461) or (SJ18009) or (SJ16853) or (SJ09888) or (SJ13501)

5. phospholipase C
   a phosphatidylcholine + H2O → a 1,2-diacyl-sn-glycerol + phosphocholine + H+  (cytosol)
   Genes: (SJ16244) or (SJ20221) or (SJ16245)

Genes: SJ16244, SJ20221, SJ16245, SJ08019, SJ22570, SJ02841, SJ01382, SJ21874, SJ14819, SJ12662, SJ06461, SJ18009, SJ16853, SJ09888, SJ13501